MapMan bin: Coenzyme metabolism > iron-sulfur cluster assembly machinery > mitochondrial ISC system > transfer phase > assembly factor (INDL)
Species: Allium sativum
Database: MapMan bin assignment (PLAZA 5.0)
Identifier: 7.11.2.2.3
Parent bin: Coenzyme metabolism > iron-sulfur cluster assembly machinery > mitochondrial ISC system > transfer phase

Genes assigned to this bin (1):
- Asa7G02542
